# Cell cycle organisation > mitosis and meiosis > metaphase to anaphase transition > Anaphase-Promoting Complex/Cyclosome (APC/C)-dependent ubiquitination > APC/C E3 ubiquitin protein ligase complex > platform subcomplex > component APC5

Organism: Malus domestica
Source: MapMan bin assignment (PLAZA 5.0)

Genes assigned to this bin (2):
- MD09G1148300
- MD17G1134600

Identifier: 13.3.3.1.1.1.3
Parent bin: Cell cycle organisation > mitosis and meiosis > metaphase to anaphase transition > Anaphase-Promoting Complex/Cyclosome (APC/C)-dependent ubiquitination > APC/C E3 ubiquitin protein ligase complex > platform subcomplex
